Path2Models BMID000000141435: Novobiocin biosynthesis
Organism: Leishmania infantum JPCM5
1 reaction and 2 genes.
The model assigns no subsystems; reactions are grouped by the KEGG pathway of their KEGG reaction, so a group may be only a fragment of its pathway. Arrows are two-way because the pipeline did not curate directions.

1. L-tyrosine:2-oxoglutarate aminotransferase (MNXR32524_i), EC 2.6.1.1, 2.6.1.5, 2.6.1.57, 2.6.1.9
   2-oxoglutarate + L-tyrosine zwitterion <=> 3-(4-hydroxyphenyl)pyruvate + L-glutamate  (intracellular)
   Genes: TAT or LINJ_24_0370
   KEGG R00734